# Solute transport > channels > COPT copper cation channel

Organism: Ostreococcus lucimarinus
Source: MapMan bin assignment (Mercator4 X4, Ensembl Plants 39)

Genes assigned to this bin (1):
- CTR1 (Ctr2 family transporter: copper ion; CTR-type copper transporter)

Identifier: 24.3.12
Parent bin: Solute transport > channels
